Pathway: Glycerophospholipid metabolism - Usitatibacter rugosus
KEGG pathway uru00564
Organism: Usitatibacter rugosus (Prokaryotes > Bacteria > Betaproteobacteria > Usitatibacter)
Derived from the reference map by orthology, which does not show that the pathway is active here.
Class: Metabolism > Lipid metabolism

## Phosphatidylethanolamine (PE) biosynthesis, PA => PS => PE (module M00093, complete in this genome)
1. Phosphatidate => CDP-diacylglycerol. CTP + Phosphatidate <=> Diphosphate + CDP-diacylglycerol (R01799, EC 2.7.7.41). Catalysed by phosphatidate cytidylyltransferase: cdsA (DSM104443_01035).
2. CDP-diacylglycerol => Phosphatidylserine. CDP-diacylglycerol + L-Serine <=> CMP + Phosphatidylserine (R01800, EC 2.7.8.8). Catalysed by CDP-diacylglycerol---serine O-phosphatidyltransferase: DSM104443_01329, DSM104443_02443.
3. Phosphatidylserine => Phosphatidylethanolamine. Phosphatidylserine <=> Phosphatidylethanolamine + CO2 (R02055, EC 4.1.1.65). Catalysed by phosphatidylserine decarboxylase: psd_1 (DSM104443_00592), psd_2 (DSM104443_01328).

## Further reactions
- Phosphatidylcholine => Phosphatidate. Phosphatidylcholine + H2O <=> Phosphatidate + Choline (R01310, EC 3.1.4.4). Catalysed by phospholipase D1/2: clsB (DSM104443_01783).
- 1,2-Diacyl-sn-glycerol => Phosphatidate. ATP + 1,2-Diacyl-sn-glycerol <=> ADP + Phosphatidate (R02240, EC 2.7.1.107). Catalysed by diacylglycerol kinase (ATP): dgkA (DSM104443_03292).
- sn-Glycero-3-phosphocholine => sn-Glycerol 3-phosphate + Choline. sn-Glycero-3-phosphocholine + H2O <=> Choline + sn-Glycerol 3-phosphate (R01030, EC 3.1.4.46). Catalysed by glycerophosphoryl diester phosphodiesterase: glpQ_1 (DSM104443_00624), ugpQ (DSM104443_01630), glpQ_2 (DSM104443_04009).
- sn-Glycerol 3-phosphate <=> Glycerone phosphate. sn-Glycerol 3-phosphate + NAD+ <=> Glycerone phosphate + NADH + H+ (R00842, EC 1.1.1.94). Catalysed by glycerol-3-phosphate dehydrogenase (NAD(P)+): gpsA (DSM104443_00715).
- 1-Acyl-sn-glycerol 3-phosphate => Phosphatidate. Phosphatidate + CoA <=> 1-Acyl-sn-glycerol 3-phosphate + Acyl-CoA (R02241, EC 2.3.1.51). Catalysed by 1-acyl-sn-glycerol-3-phosphate acyltransferase: DSM104443_00395, DSM104443_04228.
- 2,3-Bis-(O-geranylgeranyl)-sn-glycerol 1-phosphate => 2,3-Bis-(O-phytanyl)-sn-glycerol 1-phosphate. 2,3-Bis-(O-phytanyl)-sn-glycerol 1-phosphate + 8 NAD+ <=> 2,3-Bis-(O-geranylgeranyl)-sn-glycerol 1-phosphate + 8 NADH + 8 H+ (R10325, EC 1.3.1.101). Catalysed by digeranylgeranylglycerophospholipid reductase: DSM104443_00527.
- 2,3-Bis-(O-geranylgeranyl)-sn-glycerol 1-phosphate => 2,3-Bis-(O-phytanyl)-sn-glycerol 1-phosphate. 2,3-Bis-(O-phytanyl)-sn-glycerol 1-phosphate + 8 NADP+ <=> 2,3-Bis-(O-geranylgeranyl)-sn-glycerol 1-phosphate + 8 NADPH + 8 H+ (R10326, EC 1.3.1.101). Catalysed by digeranylgeranylglycerophospholipid reductase: DSM104443_00527.
- 2,3-Bis-(O-geranylgeranyl)-sn-glycerol 1-phosphate => 2,3-Bis-(O-phytanyl)-sn-glycerol 1-phosphate. 2,3-Bis-(O-phytanyl)-sn-glycerol 1-phosphate + Acceptor <=> 2,3-Bis-(O-geranylgeranyl)-sn-glycerol 1-phosphate + Reduced acceptor (R10331, EC 1.3.7.11). Catalysed by digeranylgeranylglycerophospholipid reductase: DSM104443_00527.
- sn-Glycerol 3-phosphate <=> Glycerone phosphate. sn-Glycerol 3-phosphate + NADP+ <=> Glycerone phosphate + NADPH + H+ (R00844, EC 1.1.1.94). Catalysed by glycerol-3-phosphate dehydrogenase (NAD(P)+): gpsA.
- sn-Glycerol 3-phosphate <=> Glycerone phosphate. sn-Glycerol 3-phosphate + FAD <=> Glycerone phosphate + FADH2 (R00848, EC 1.1.5.3). Catalysed by glycerol-3-phosphate dehydrogenase subunit C: glpC (DSM104443_01641).
- sn-Glycerol 3-phosphate => 1-Acyl-sn-glycerol 3-phosphate. Acyl phosphate + sn-Glycerol 3-phosphate <=> 1-Acyl-sn-glycerol 3-phosphate + Orthophosphate (R12241, EC 2.3.1.275). Catalysed by acyl phosphate:glycerol-3-phosphate acyltransferase: plsY (DSM104443_03875).
- Phosphatidylethanolamine => Phosphatidate. Phosphatidylethanolamine + H2O <=> Ethanolamine + Phosphatidate (R02051, EC 3.1.4.4). Catalysed by phospholipase D1/2: clsB.
- sn-Glycero-3-phosphoethanolamine => Ethanolamine + sn-Glycerol 3-phosphate. sn-Glycero-3-phosphoethanolamine + H2O <=> Ethanolamine + sn-Glycerol 3-phosphate (R01470, EC 3.1.4.46). Catalysed by glycerophosphoryl diester phosphodiesterase: glpQ_1, ugpQ, glpQ_2.
- Phosphatidylglycerophosphate => Phosphatidylglycerol. Phosphatidylglycerophosphate + H2O <=> Phosphatidylglycerol + Orthophosphate (R02029, EC 3.1.3.27). Catalysed by phosphatidylglycerophosphatase A: pgpA (DSM104443_01629).
- CDP-diacylglycerol + Phosphatidylglycerol => Cardiolipin. Phosphatidylglycerol + CDP-diacylglycerol <=> Cardiolipin + CMP (R02030, EC 2.7.8.41). Catalysed by cardiolipin synthase (CMP-forming): pgsA (DSM104443_02372).
- Phosphatidylglycerol => Cardiolipin. 2 Phosphatidylglycerol <=> Cardiolipin + Glycerol (R07390, EC 2.7.8.-). Catalysed by cardiolipin synthase A/B: clsA (DSM104443_03061), ywiE (DSM104443_04062).

## Modules complete in this genome
- Phosphatidylethanolamine (PE) biosynthesis, PA => PS => PE (M00093)
